# DNA damage response > DNA repair polymerase activities > DNA polymerase kappa (POLK)

Organism: Petunia axillaris
Source: MapMan bin assignment (PLAZA 5.0)

Genes assigned to this bin (1):
- Peaxi162Scf00016g02932

Identifier: 14.2.3
Parent bin: DNA damage response > DNA repair polymerase activities
